# Base excision repair - Nitrospira moscoviensis
KEGG pathway nmv03410
Organism: Nitrospira moscoviensis (Prokaryotes > Bacteria > Nitrospirota > Nitrospira)
Genes are placed on KEGG's reference pathway by orthology. The organism may not use every step.
Class: Genetic Information Processing > Replication and repair

Base excision repair (BER) is the predominant DNA damage repair pathway for the processing of small base lesions, derived from oxidation and alkylation damages. BER is normally defined as DNA repair initiated by lesion-specific DNA glycosylases and completed by either of the two sub-pathways: short-patch BER where only one nucleotide is replaced and long-patch BER where 2-13 nucleotides are replaced. Each sub-pathway of BER relies on the formation of protein complexes that assemble at the site of the DNA lesion and facilitate repair in a coordinated fashion. This process of complex formation appears to provide an increase in specificity and efficiency to the BER pathway, thereby facilitating the maintenance of genome integrity by preventing the accumulation of highly toxic repair intermediates.

Genes
- nth (NITMOv2_2081): Endonuclease III [K10773; EC 3.2.2.-, 4.2.99.18]
- nth (NITMOv2_4513): Endonuclease III [K10773; EC 3.2.2.-, 4.2.99.18]
- mutY (NITMOv2_2315): A/G-specific adenine glycosylase [K03575; EC 3.2.2.31]
- NITMOv2_0567: putative 3-methyladenine DNA glycosylase [K03652; EC 3.2.2.21]
- mutM (NITMOv2_0688): DNA-formamidopyrimidine glycosylase and DNA-(Apurinic or apyrimidinic site) lyase [K10563; EC 3.2.2.23, 4.2.99.18]
- mag (NITMOv2_0028): DNA-3-methyladenine glycosylase 1 [K01247; EC 3.2.2.21]
- NITMOv2_4110: DNA-3-methyladenine glycosylase I [K01246; EC 3.2.2.20]
- mug (NITMOv2_0234): G:T/U mismatch-specific DNA glycosylase [K03649; EC 3.2.2.28]
- NITMOv2_0411: hypothetical protein [K21929; EC 3.2.2.27]
- NITMOv2_0646: Phage SPO1 DNA polymerase-related protein [K21929; EC 3.2.2.27]
- udgA (NITMOv2_1422): Uracil-DNA glycosylase [K21929; EC 3.2.2.27]
- NITMOv2_1379: Exodeoxyribonuclease III Xth [K01142; EC 3.1.11.2]
- xthA (NITMOv2_4802): Exodeoxyribonuclease III [K01142; EC 3.1.11.2]
- polA (NITMOv2_4509): DNA polymerase I [K02335; EC 2.7.7.7]
- recJ (NITMOv2_3609): Single-stranded-DNA-specific exonuclease RecJ [K07462; EC 3.1.-.-]
- ligA (NITMOv2_2299): DNA ligase [K01972; EC 6.5.1.2]
